Organism: Cucumis sativus
Source: MapMan bin assignment (MapMan store resource 536)

Genes assigned to this bin (2):
- csav3_3g042430
- csav3_5g026490

MapMan bin: Protein modification > lipidation > Cys-linked prenylation > type-I protein prenyltransferase heterodimer > subunit beta
Identifier: 18.3.2.1.2
Parent bin: Protein modification > lipidation > Cys-linked prenylation > type-I protein prenyltransferase heterodimer
